Organism: Carpinus fangiana
Source: MapMan bin assignment (PLAZA 5.0)

Genes assigned to this bin (2):
- Cfa022606
- Cfa004766

MapMan bin: Protein biosynthesis > ribosome biogenesis > small ribosomal subunit (SSU) > SSU processome > pre-40S ribosomal subunit nuclear assembly > UtpA module > assembly factor (SWA1)
Identifier: 17.1.3.2.1.2.3
Parent bin: Protein biosynthesis > ribosome biogenesis > small ribosomal subunit (SSU) > SSU processome > pre-40S ribosomal subunit nuclear assembly > UtpA module
